EMBL GEMs Kordiimonas lipolytica M41: Cofactor and Prosthetic Group Biosynthesis
Organism: Kordiimonas lipolytica M41
130 reactions and 110 genes.
The model file names no subsystems; reactions are grouped by the subsystem or pathway that their identifiers have in BiGG, VMH, KEGG or MetaCyc, so a group may be only a fragment of its pathway.

reaction | equation | compartment | EC | gene rule | PMID
ADCS: 4-amino-4-deoxychorismate synthase | Chorismate + L-Glutamine -> 4-amino-4-deoxychorismate + L-Glutamate | cytosol | 2.6.1.85 | WP_082719651.1 | -
ADCL: 4-aminobenzoate synthase | 4-amino-4-deoxychorismate -> 4-Aminobenzoate + H+ + Pyruvate | cytosol | 4.1.3.38 | WP_068145835.1 or WP_082719651.1 | -
DHPS2: Dihydropteroate synthase | 4-Aminobenzoate + 6-hydroxymethyl-dihydropterin pyrophosphate -> Dihydropteroate + Diphosphate | cytosol | 2.5.1.15 | WP_068152562.1 | -
DHFS: Dihydrofolate synthase | ATP + Dihydropteroate + L-Glutamate -> ADP + 7,8-Dihydrofolate + H+ + Phosphate | cytosol | 6.3.2.17 | WP_068144059.1 | -
DHFR: Dihydrofolate reductase | 7,8-Dihydrofolate + H+ + NADPH <-> NADP+ + 5,6,7,8-Tetrahydrofolate | cytosol | 1.5.1.3 | WP_068153366.1 | -
DXPS: 1-deoxy-D-xylulose 5-phosphate synthase | Glyceraldehyde 3-phosphate + H+ + Pyruvate -> CO2 + 1-deoxy-D-xylulose 5-phosphate | cytosol | 2.2.1.7 | WP_068146106.1 | -
DXPRIi: 1-deoxy-D-xylulose reductoisomerase | 1-deoxy-D-xylulose 5-phosphate + H+ + NADPH -> 2-C-methyl-D-erythritol 4-phosphate + NADP+ | cytosol | 1.1.1.267 | WP_068149317.1 | -
MEPCT: 2-C-methyl-D-erythritol 4-phosphate cytidylyltransferase | 2-C-methyl-D-erythritol 4-phosphate + CTP + H+ -> 4-(cytidine 5'-diphospho)-2-C-methyl-D-erythritol + Diphosphate | cytosol | 2.7.7.60 | WP_082719941.1 | -
CDPMEK: 4-(cytidine 5'-diphospho)-2-C-methyl-D-erythritol kinase | 4-(cytidine 5'-diphospho)-2-C-methyl-D-erythritol + ATP -> 2-phospho-4-(cytidine 5'-diphospho)-2-C-methyl-D-erythritol + ADP + H+ | cytosol | 2.7.1.148 | WP_082720084.1 | -
MECDPS: 2-C-methyl-D-erythritol 2,4-cyclodiphosphate synthase | 2-phospho-4-(cytidine 5'-diphospho)-2-C-methyl-D-erythritol -> 2-C-methyl-D-erythritol 2,4-cyclodiphosphate + CMP | cytosol | 4.6.1.12 | WP_082719941.1 | -
MECDPDH2: 2C-methyl-D-erythritol 2,4 cyclodiphosphate dehydratase | 2-C-methyl-D-erythritol 2,4-cyclodiphosphate + NADH -> 1-hydroxy-2-methyl-2-(E)-butenyl 4-diphosphate + H2O + NAD+ | cytosol | - | WP_068150396.1 | -
DMPPS: 1-hydroxy-2-methyl-2-(E)-butenyl 4-diphosphate reductase (dmpp) | H+ + 1-hydroxy-2-methyl-2-(E)-butenyl 4-diphosphate + NADH -> Dimethylallyl diphosphate + H2O + NAD+ | cytosol | 1.17.1.2 | WP_068147103.1 or WP_068153095.1 | -
DMATT: Dimethylallyltranstransferase | Dimethylallyl diphosphate + Isopentenyl diphosphate -> Geranyl diphosphate + Diphosphate | cytosol | 2.5.1.1 | WP_068145340.1 or WP_068152083.1 | -
GRTT: Geranyltranstransferase | Geranyl diphosphate + Isopentenyl diphosphate -> Farnesyl diphosphate + Diphosphate | cytosol | 2.5.1.10 | WP_068145340.1 or WP_068152083.1 | -
HEMEOS: Heme O synthase | Farnesyl diphosphate + H2O + Protoheme -> Heme O + Diphosphate | cytosol | 2.5.1.- | WP_068153059.1 | -
OCTDPS: Octaprenyl pyrophosphate synthase | Farnesyl diphosphate + 5 Isopentenyl diphosphate -> All-trans-Octaprenyl diphosphate + 5 Diphosphate | cytosol | 2.5.1.90 | WP_068152083.1 | -
DHNAOT: 1,4-dihydroxy-2-naphthoate octaprenyltransferase | 1,4-Dihydroxy-2-naphthoate + All-trans-Octaprenyl diphosphate -> 2-Demethylmenaquinone 8 + CO2 + H+ + Diphosphate | cytosol | - | - | -
AMMQT8_2: S-adenosylmethione:2-demethylmenaquinone methyltransferase | 2-Demethylmenaquinone 8 + S-Adenosyl-L-methionine -> S-Adenosyl-L-homocysteine + H+ + Menaquinone 8 | cytosol | - | WP_068143490.1 or WP_068149146.1 or WP_068152882.1 | -
ASPO4: L-aspartate oxidase | L-Aspartate + Menaquinone 8 -> H+ + Iminoaspartate + Menaquinol 8 | cytosol | - | WP_068150863.1 | -
QULNS: Quinolinate synthase | Dihydroxyacetone phosphate + Iminoaspartate -> 2 H2O + Phosphate + Quinolinate | cytosol | 2.5.1.72 | WP_068152071.1 | -
NNDPR: Nicotinate-nucleotide diphosphorylase (carboxylating) | 2 H+ + 5-Phospho-alpha-D-ribose 1-diphosphate + Quinolinate -> CO2 + Nicotinate D-ribonucleotide + Diphosphate | cytosol | 2.4.2.19 | WP_068152069.1 | -
HBZOPT: Hydroxybenzoate octaprenyltransferase | 4-Hydroxybenzoate + All-trans-Octaprenyl diphosphate -> 3-Octaprenyl-4-hydroxybenzoate + Diphosphate | cytosol | 2.5.1.39 | WP_068153496.1 | -
OPHBDC: Octaprenyl-hydroxybenzoate decarboxylase | 3-Octaprenyl-4-hydroxybenzoate + H+ -> 2-Octaprenylphenol + CO2 | cytosol | 4.1.1.98 | WP_068144017.1 or WP_068146865.1 or (WP_068144017.1 and WP_068146865.1) | -
OPHHX: 2-Octaprenylphenol hydroxylase | 2-Octaprenylphenol + 0.5 O2 -> 2-Octaprenyl-6-hydroxyphenol | cytosol | - | WP_082719936.1 | -
UDCPDPS: Undecaprenyl diphosphate synthase | Farnesyl diphosphate + 8 Isopentenyl diphosphate -> 8 Diphosphate + Undecaprenyl diphosphate | cytosol | 2.5.1, 2.5.1.31, 2.5.1. | WP_068149323.1 | -
IPDPS: 1-hydroxy-2-methyl-2-(E)-butenyl 4-diphosphate reductase (ipdp) | H+ + 1-hydroxy-2-methyl-2-(E)-butenyl 4-diphosphate + NADH -> H2O + Isopentenyl diphosphate + NAD+ | cytosol | 1.17.1.2 | WP_068147103.1 or WP_068153095.1 | -
PDX5PS: Pyridoxine 5'-phosphate synthase | 1-deoxy-D-xylulose 5-phosphate + NAD+ + O-Phospho-4-hydroxy-L-threonine -> CO2 + H+ + 2 H2O + NADH + Pyridoxine 5'-phosphate + Phosphate | cytosol | - | WP_068144382.1 and WP_068145848.1 | -
PDX5POi: Pyridoxine 5'-phosphate oxidase | O2 + Pyridoxine 5'-phosphate -> Hydrogen peroxide + Pyridoxal 5'-phosphate | cytosol | 1.4.3.5 | WP_068145374.1 or WP_082719950.1 | -
ALATA_D2: D-alanine transaminase | D-Alanine + Pyridoxal 5'-phosphate -> Pyridoxamine 5'-phosphate + Pyruvate | cytosol | - | - | -
PYAM5PO: Pyridoxamine 5'-phosphate oxidase | H2O + O2 + Pyridoxamine 5'-phosphate -> Hydrogen peroxide + Ammonium + Pyridoxal 5'-phosphate | cytosol | 1.4.3.5 | WP_068145374.1 or WP_082719950.1 | -
THZPSN: Thiazole phosphate synthesis | ATP + L-Cysteine + 1-deoxy-D-xylulose 5-phosphate + L-Tyrosine -> 4-Methyl-5-(2-phosphoethyl)-thiazole + L-Alanine + AMP + CO2 + H+ + H2O + Diphosphate + 4-Hydroxy-benzyl alcohol | cytosol | - | WP_068145150.1 | -
TMPPP: Thiamine-phosphate diphosphorylase | 2-Methyl-4-amino-5-hydroxymethylpyrimidine diphosphate + 4-Methyl-5-(2-phosphoethyl)-thiazole + H+ -> Diphosphate + Thiamin monophosphate | cytosol | 2.5.1.3 | WP_068148264.1 or WP_068152565.1 | -
TMPK: Thiamine-phosphate kinase | ATP + Thiamin monophosphate -> ADP + Thiamine diphosphate | cytosol | 2.7.4.16 | WP_068145150.1 | -
THZPSN3: Thiazole phosphate synthesis | ATP + Dehydroglycine + 1-deoxy-D-xylulose 5-phosphate + H+ + IscS with bound sulfur + NADPH -> 4-Methyl-5-(2-phosphoethyl)-thiazole + AMP + CO2 + 2 H2O + IscS sulfur acceptor protein + NADP+ + Diphosphate | cytosol | - | - | -
ICYSDS: ISC Cysteine desulfuration | L-Cysteine + IscS sulfur acceptor protein -> L-Alanine + IscS with bound sulfur | cytosol | - | WP_068145797.1 or WP_068145801.1 | -
MOADSUx: MoaD sulfuration (nadh, assumed) | IscS with bound sulfur + MoaD Protein with bound AMP + NADH -> AMP + IscS sulfur acceptor protein + MoaD Protein with thiocarboxylate + NAD+ | cytosol | - | WP_068145801.1 and WP_082720081.1 | -
MPTS: Molybdopterin synthase | Cyclic pyranopterin monophosphate + Cu2+ + 2 MoaD Protein with thiocarboxylate -> 5 H+ + 2 MoaD Protein with carboxylate + Molybdopterin | cytosol | - | WP_068152035.1 and WP_082720081.1 | -
MPTSS: Molybdopterin synthase sulfurylase | ATP + H+ + MoaD Protein with carboxylate -> MoaD Protein with bound AMP + Diphosphate | cytosol | - | - | -
MPTAT: Molybdopterin adenylyltransferase | ATP + H+ + Molybdopterin -> Adenylated molybdopterin + Diphosphate | cytosol | 2.7.7.75 | WP_068152186.1 | -
BMOCOS: Bis-molybdenum cofactor synthase | Molybdenum cofactor + Adenylated molybdopterin -> AMP + Bis-molybdenum cofactor + Cu2+ | cytosol | - | WP_082719953.1 or WP_082720034.1 | -
BMOGDS1: Bis-molybdopterin guanine dinucleotide synthase (single GDP) | Bis-molybdenum cofactor + GTP + H+ -> Bis-molybdopterin mono-guanine dinucleotide + Diphosphate | cytosol | - | WP_068150686.1 | -
BMOGDS2: Bis-molybdopterin guanine dinucleotide synthase | Bis-molybdopterin mono-guanine dinucleotide + GTP + H+ -> Bis-molybdopterin guanine dinucleotide + Diphosphate | cytosol | - | WP_068150686.1 | -
MOCOS: Molybdenum cofactor synthase | 2 H+ + Molybdate + Adenylated molybdopterin -> AMP + Cu2+ + H2O + Molybdenum cofactor | cytosol | - | WP_082719953.1 or WP_082720034.1 | -
GLUCYS: Gamma-glutamylcysteine synthetase | ATP + L-Cysteine + L-Glutamate -> ADP + Gamma-L-Glutamyl-L-cysteine + H+ + Phosphate | cytosol | 6.3.2.2 | - | -
GTHS: Glutathione synthetase | ATP + Gamma-L-Glutamyl-L-cysteine + Glycine -> ADP + Reduced glutathione + H+ + Phosphate | cytosol | 6.3.2.3 | WP_068148152.1 or WP_068150548.1 | -
FALGTHLs: Formaldehyde glutathione ligase (spontaneous) | Formaldehyde + Reduced glutathione <-> Hydroxymethylglutathione | cytosol | 4.4.1.22 | none (spontaneous) | -
FALDH2: Formaldehyde dehydrogenase | Hydroxymethylglutathione + NAD+ <-> S-Formylglutathione + H+ + NADH | cytosol | 1.1.1, 1.1.1.284 | WP_068147420.1 | -
SFGTHi: S-Formylglutathione hydralase | S-Formylglutathione + H2O -> Formate + Reduced glutathione + H+ | cytosol | 3.1.2.12 | WP_068147415.1 | -
GTHOr: Glutathione oxidoreductase | Oxidized glutathione + H+ + NADPH <-> 2 Reduced glutathione + NADP+ | cytosol | 1.8.1.7 | WP_068146457.1 | -
GLUTRS: Glutamyl-tRNA synthetase | ATP + L-Glutamate + TRNA (Glu) -> AMP + L-Glutamyl-tRNA(Glu) + Diphosphate | cytosol | 6.1.1.24 | WP_068145108.1 or WP_068149298.1 | -
GLUTRR: Glutamyl-tRNA reductase | L-Glutamyl-tRNA(Glu) + H+ + NADPH -> L-Glutamate 1-semialdehyde + NADP+ + TRNA (Glu) | cytosol | 1.2.1.70 | - | -
G1SAT: Glutamate-1-semialdehyde aminotransferase | L-Glutamate 1-semialdehyde <-> 5-Amino-4-oxopentanoate | cytosol | 5.4.3.8 | - | -
PPBNGS: Porphobilinogen synthase | 2 5-Amino-4-oxopentanoate -> H+ + 2 H2O + Porphobilinogen | cytosol | 4.2.1.24 | WP_068145119.1 | -
HMBS: Hydroxymethylbilane synthase | H2O + 4 Porphobilinogen -> Hydroxymethylbilane + 4 Ammonium | cytosol | 4.3.1.8 | WP_068147042.1 | -
UPP3S: Uroporphyrinogen-III synthase | Hydroxymethylbilane -> H2O + Uroporphyrinogen III | cytosol | 4.2.1.75 | - | -
UPP3MT: Uroporphyrinogen methyltransferase | 2 S-Adenosyl-L-methionine + Uroporphyrinogen III -> 2 S-Adenosyl-L-homocysteine + Dihydrosirohydrochlorin + H+ | cytosol | 2.1.1.107 | WP_068143704.1 | -
SHCHD2: Sirohydrochlorin dehydrogenase (NAD) | Dihydrosirohydrochlorin + NAD+ -> H+ + NADH + Sirohydrochlorin | cytosol | 1.3.1.76 | WP_068143704.1 | -
SHCHF: Sirohydrochlorin ferrochelatase | Fe2+ + Sirohydrochlorin -> 3 H+ + Siroheme | cytosol | 4.99.1.4 | WP_068143704.1 | -
UPPDC1: Uroporphyrinogen decarboxylase (uroporphyrinogen III) | 4 H+ + Uroporphyrinogen III -> 4 CO2 + Coproporphyrinogen III | cytosol | 4.1.1.37 | WP_068148609.1 | -
CPPPGO: Coproporphyrinogen oxidase (O2 required) | Coproporphyrinogen III + 2 H+ + O2 -> 2 CO2 + 2 H2O + Protoporphyrinogen IX | cytosol | 1.3.3.3 | WP_068152285.1 | -
PPPGO: Protoporphyrinogen oxidase (aerobic) | 1.5 O2 + Protoporphyrinogen IX -> 3 H2O + Protoporphyrin | cytosol | 1.3.3.4 | WP_068148607.1 or WP_068151127.1 | -
FCLT: Ferrochelatase | Fe2+ + Protoporphyrin -> 2 H+ + Protoheme | cytosol | 4.99.1.1 | WP_068143452.1 | -
CPPPGO2: Oxygen Independent coproporphyrinogen-III oxidase | 2 S-Adenosyl-L-methionine + Coproporphyrinogen III -> 2 CO2 + 2 5'-Deoxyadenosine + 2 L-Methionine + Protoporphyrinogen IX | cytosol | 1.3.99.22 | WP_068146598.1 or WP_082719895.1 | -
5DOAN: 5'-deoxyadenosine nuclosidase | 5'-Deoxyadenosine + H2O -> 5'-deoxyribose + Adenine | cytosol | - | - | -
OHPBAT: O-Phospho-4-hydroxy-L-threonine:2-oxoglutarate aminotransferase | L-Glutamate + 2-Oxo-3-hydroxy-4-phosphobutanoate <-> 2-Oxoglutarate + O-Phospho-4-hydroxy-L-threonine | cytosol | 2.6.1.52 | - | -
4HTHRS: 4-Hydroxy-L-threonine synthase | H2O + O-Phospho-4-hydroxy-L-threonine -> 4-Hydroxy-L-threonine + Phosphate | cytosol | 4.2.3.1 | WP_068153499.1 | -
4HTHRK: 4-Hydroxy-L-threonine kinase | 4-Hydroxy-L-threonine + ATP -> ADP + H+ + O-Phospho-4-hydroxy-L-threonine | cytosol | 2.7.1 | - | -
AMMQLT8: S-adenosylmethione:2-demthylmenaquinole methyltransferase (menaquinone 8) | 2-Demethylmenaquinol 8 + S-Adenosyl-L-methionine -> S-Adenosyl-L-homocysteine + H+ + Menaquinol 8 | cytosol | 2.1.1.163 | WP_068149146.1 or WP_082719992.1 | -
AMPMS: 4-amino-2-methyl-5-phosphomethylpyrimidine synthetase | 5-amino-1-(5-phospho-D-ribosyl)imidazole + H2O -> 4-Amino-2-methyl-5-phosphomethylpyrimidine + 2 Formate + 4 H+ | cytosol | - | WP_068144312.1 | -
PMPK: Phosphomethylpyrimidine kinase | 4-Amino-2-methyl-5-phosphomethylpyrimidine + ATP -> 2-Methyl-4-amino-5-hydroxymethylpyrimidine diphosphate + ADP | cytosol | 2.7.4.7 | WP_068152565.1 | -
AMPMS2: 4-amino-2-methyl-5-phosphomethylpyrimidine synthetase | 5-amino-1-(5-phospho-D-ribosyl)imidazole + H2O + NAD+ -> 4-Amino-2-methyl-5-phosphomethylpyrimidine + 2 Formate + 3 H+ + NADH | cytosol | - | WP_068144312.1 | -
ASP1DC: Aspartate 1-decarboxylase | L-Aspartate + H+ -> Beta-Alanine + CO2 | cytosol | 4.1.1.15 | WP_068146411.1 or WP_068147773.1 | -
PANTS: Pantothenate synthase | Beta-Alanine + ATP + (R)-Pantoate -> AMP + H+ + (R)-Pantothenate + Diphosphate | cytosol | 6.3.2.1 | WP_068144762.1 | -
PNTK: Pantothenate kinase | ATP + (R)-Pantothenate -> D-4'-Phosphopantothenate + ADP + H+ | cytosol | 2.7.1.33 | WP_068149374.1 | -
PPNCL2: Phosphopantothenate-cysteine ligase | D-4'-Phosphopantothenate + CTP + L-Cysteine -> N-((R)-4-Phosphopantothenoyl)-L-cysteine + CMP + H+ + Diphosphate | cytosol | 6.3.2.5 | WP_068148883.1 | -
PPCDC: Phosphopantothenoylcysteine decarboxylase | N-((R)-4-Phosphopantothenoyl)-L-cysteine + H+ -> CO2 + Pantetheine 4'-phosphate | cytosol | 4.1.1.36 | WP_068148883.1 | -
PTPATi: Pantetheine-phosphate adenylyltransferase | ATP + H+ + Pantetheine 4'-phosphate -> Dephospho-CoA + Diphosphate | cytosol | 2.7.7.3 | WP_068146044.1 | -
DPCOAK: Dephospho-CoA kinase | ATP + Dephospho-CoA -> ADP + CoA + H+ | cytosol | 2.7.1.24 | WP_068148198.1 | -
ASPO3: L-aspartate oxidase | L-Aspartate + Ubiquinone-8 -> H+ + Iminoaspartate + Ubiquinol-8 | cytosol | - | WP_068150863.1 | -
ASPO5: L-aspartate oxidase | L-Aspartate + Fumarate -> H+ + Iminoaspartate + Succinate | cytosol | 1.5.99 | WP_068150863.1 | -
ASPO6: L-aspartate oxidase | L-Aspartate + O2 -> H+ + Hydrogen peroxide + Iminoaspartate | cytosol | 1.4.3.16 | WP_068150863.1 | -
BTS2: Biotin synthase (ala-L producing) | L-Cysteine + Dethiobiotin -> L-Alanine + Biotin + 2 H+ | cytosol | - | WP_068143379.1 | -
BTS3r: Biotin synthase | Dethiobiotin + 2 Sulfur <-> Biotin + Hydrogen sulfide | cytosol | 2.8.1.6 | - | -
BTS4: Biotin synthase | S-Adenosyl-L-methionine + Dethiobiotin + Sulfur -> Biotin + 5'-Deoxyadenosine + H+ + L-Methionine | cytosol | 2.8.1.6 | WP_068143379.1 | -
CHRPL: Chorismate pyruvate lyase | Chorismate -> 4-Hydroxybenzoate + Pyruvate | cytosol | 4.1.3.40 | - | -
CPMPS: Cyclic pyranopterin monophosphate synthase | GTP + H2O -> Cyclic pyranopterin monophosphate + Diphosphate | cytosol | 4.1.99.18 | WP_068149286.1 and WP_068151430.1 | -
DB4PS: 3,4-Dihydroxy-2-butanone-4-phosphate synthase | D-Ribulose 5-phosphate -> 3,4-dihydroxy-2-butanone 4-phosphate + Formate + H+ | cytosol | 4.1.99.12 | WP_068145143.1 or WP_082719900.1 | -
RBFSa: Riboflavin synthase | 4-(1-D-Ribitylamino)-5-aminouracil + 3,4-dihydroxy-2-butanone 4-phosphate -> 6,7-Dimethyl-8-(1-D-ribityl)lumazine + 2 H2O + Phosphate | cytosol | 2.5.1.78 | WP_068145145.1 | -
RBFSb: Riboflavin synthase | 2 6,7-Dimethyl-8-(1-D-ribityl)lumazine -> 4-(1-D-Ribitylamino)-5-aminouracil + Riboflavin | cytosol | 2.5.1.9 | WP_068145145.1 | -
RBFK: Riboflavin kinase | ATP + Riboflavin -> ADP + FMN + H+ | cytosol | 2.7.1.26 | WP_068144071.1 | -
FMNAT: FMN adenylyltransferase | ATP + FMN + H+ -> FAD + Diphosphate | cytosol | 2.7.7.2 | WP_068144071.1 | -
FMNRx: FMN reductase | FMN + H+ + NADH -> Reduced FMN + NAD+ | cytosol | 1.5.1.42 | WP_068153139.1 | -
DHNCOAS: 1,4-dihydroxy-2-napthoyl-CoA synthase | H+ + O-Succinylbenzoyl-CoA -> 1,4-dihydroxy-2-napthoyl-CoA + H2O | cytosol | - | - | -
DHNCOAT: 1,4-dihydroxy-2-napthoyl-CoA thioesterase | 1,4-dihydroxy-2-napthoyl-CoA + H2O -> CoA + 1,4-Dihydroxy-2-naphthoate + H+ | cytosol | - | WP_068150014.1 | -
E4PD: Erythrose 4-phosphate dehydrogenase | D-Erythrose 4-phosphate + H2O + NAD+ <-> 4-Phospho-D-erythronate + 2 H+ + NADH | cytosol | 1.2.1.72 | WP_068146804.1 | -
PERD: Erythronate 4-phosphate (4per) dehydrogenase | 4-Phospho-D-erythronate + NAD+ <-> H+ + NADH + 2-Oxo-3-hydroxy-4-phosphobutanoate | cytosol | 1.1.1.290 | - | -
GDPDPK: GDP diphosphokinase | ATP + GDP -> AMP + H+ + Guanosine 3',5'-bis(diphosphate) | cytosol | 2.7.6.5 | WP_068144392.1 | -
PPGPPDP: Guanosine-3',5'-bis(diphosphate) 3'-diphosphatase | H2O + Guanosine 3',5'-bis(diphosphate) -> GDP + Diphosphate | cytosol | 3.1.7.2 | WP_068144392.1 | -
GTHRDHpp: Glutathione hydralase (periplasmic) | Reduced glutathione + H2O -> Cys-Gly + L-Glutamate | periplasm | 3.4.19, 3.4.19.13 | WP_068143992.1 | -
GTPCI: GTP cyclohydrolase I | GTP + H2O -> 2-Amino-4-hydroxy-6-(erythro-1,2,3-trihydroxypropyl)dihydropteridine triphosphate + Formate + H+ | cytosol | 3.5.4.16 | WP_068147603.1 or WP_082719661.1 | -
DNTPPA: Dihydroneopterin triphosphate pyrophosphatase | 2-Amino-4-hydroxy-6-(erythro-1,2,3-trihydroxypropyl)dihydropteridine triphosphate + H2O -> Dihydroneopterin monophosphate + H+ + Diphosphate | cytosol | 3.6.1.67 | WP_068146603.1 or WP_068146917.1 or WP_068150951.1 or WP_068151135.1 or WP_068153216.1 | -
DNMPPA: Dihydroneopterin monophosphate dephosphorylase | Dihydroneopterin monophosphate + H2O -> Dihydroneopterin + Phosphate | cytosol | 3.6.1.- | WP_068146603.1 or WP_068146917.1 or WP_068152567.1 or WP_068153216.1 | -
DHNPA2r: Dihydroneopterin aldolase reversible | Dihydroneopterin <-> 6-hydroxymethyl dihydropterin + Glycolaldehyde | cytosol | 4.1.2.25 | WP_068146888.1 or WP_068152044.1 | -
HPPK2: 6-hydroxymethyl-dihydropterin pyrophosphokinase | 6-hydroxymethyl dihydropterin + ATP -> 6-hydroxymethyl-dihydropterin pyrophosphate + AMP + H+ | cytosol | 2.7.6.3 | WP_068144399.1 | -
GTPCII2: GTP cyclohydrolase II (25drapp) | GTP + 3 H2O -> 2,5-Diamino-6-(ribosylamino)-4-(3H)-pyrimidinone 5'-phosphate + Formate + 2 H+ + Diphosphate | cytosol | 3.5.4.25 | WP_068145143.1 or WP_082719900.1 | -
DHPPDA2: Diaminohydroxyphosphoribosylaminopryrimidine deaminase (25drapp) | 2,5-Diamino-6-(ribosylamino)-4-(3H)-pyrimidinone 5'-phosphate + H+ + H2O -> 5-Amino-6-(5'-phosphoribosylamino)uracil + Ammonium | cytosol | 3.5.4.26 | WP_068145181.1 | -
APRAUR: 5-amino-6-(5-phosphoribosylamino)uracil reductase | 5-Amino-6-(5'-phosphoribosylamino)uracil + H+ + NADPH -> 5-Amino-6-(5'-phosphoribitylamino)uracil + NADP+ | cytosol | 1.1.1.193 | WP_068145181.1 | -
PMDPHT: Pyrimidine phosphatase | 5-Amino-6-(5'-phosphoribitylamino)uracil + H2O -> 4-(1-D-Ribitylamino)-5-aminouracil + Phosphate | cytosol | 3.1.3.- | - | -
GTPDPK: GTP diphosphokinase | ATP + GTP -> AMP + Guanosine 3'-diphosphate 5'-triphosphate + H+ | cytosol | 2.7.6.5 | WP_068144392.1 | -
GDPTPDP: Guanosine 3'-diphosphate 5'-triphosphate 3'-diphosphatase | Guanosine 3'-diphosphate 5'-triphosphate + H2O -> GTP + Diphosphate | cytosol | 3.1.7.2 | WP_068144392.1 | -
HMPK1: Hydroxymethylpyrimidine kinase (ATP) | 4-Amino-5-hydroxymethyl-2-methylpyrimidine + ATP -> 4-Amino-2-methyl-5-phosphomethylpyrimidine + ADP + H+ | cytosol | 2.7.1.49 | WP_068152565.1 | -
LIPOCT: Lipoyl(octanoyl) transferase | H+ + Octanoyl-ACP (n-C8:0ACP) -> Acyl carrier protein + Octanoate (protein bound) | cytosol | - | WP_082719722.1 | -
LIPOS: Lipoate synthase | [4Fe-4S] iron-sulfur cluster + 2 S-Adenosyl-L-methionine + H+ + NAD+ + Octanoate (protein bound) -> [2Fe-2S] iron-sulfur cluster + 2 5'-Deoxyadenosine + 2 Fe2+ + Lipoate (protein bound) + 2 L-Methionine + NADH | cytosol | - | WP_068149536.1 | -
BTS5: Biotin synthase | [2Fe-2S] iron-sulfur cluster + S-Adenosyl-L-methionine + Dethiobiotin -> [2Fe-1S] desulfurated iron-sulfur cluster + Biotin + 5'-Deoxyadenosine + H+ + L-Methionine | cytosol | - | WP_068143379.1 | -
S2FE2SR: SUF [2Fe-2S] regeneration | [2Fe-1S] desulfurated iron-sulfur cluster + ATP + H2O + SufBCD scaffold complex + SufSE with bound sulfur -> ADP + 5 H+ + Phosphate + SufBCD with bound [2Fe-2S] cluster + SufSE sulfur acceptor complex | cytosol | - | WP_068144050.1 and WP_068149098.1 and WP_068149101.1 and WP_068149105.1 and WP_068149109.1 | -
S2FE2SS2: SUF [2Fe-2S] Synthesis II | ATP + FADH2 + 2 Fe2+ + H2O + SufBCD with bound [2Fe-2S] cluster + 2 SufSE with bound sulfur -> ADP + FAD + 7 H+ + Phosphate + SufBCD with two bound [2Fe-2S] clusters + 2 SufSE sulfur acceptor complex | cytosol | - | - | -
S4FE4SR: SUF [4Fe-4S] Reduction | FADH2 + 2 H+ + SufBCD with two bound [2Fe-2S] clusters -> FAD + SufBCD with bound [4Fe-4S] cluster | cytosol | - | WP_068149098.1 and WP_068149101.1 and WP_068149105.1 | -
S4FE4ST: SUF [4Fe-4S] Transfer | 4 H+ + SufBCD with bound [4Fe-4S] cluster -> [4Fe-4S] iron-sulfur cluster + SufBCD scaffold complex | cytosol | - | - | -
FESD1s: Iron-sulfur cluster damage (peroxide, spontaneous) | 2 [4Fe-4S] iron-sulfur cluster + 2 H+ + Hydrogen peroxide -> 2 [3Fe-4S] damaged iron-sulfur cluster + 2 Fe3+ + 2 H2O | cytosol | - | none (spontaneous) | -
FESR: Iron-sulfur cluster repair | [3Fe-4S] damaged iron-sulfur cluster + Fe2+ -> [4Fe-4S] iron-sulfur cluster | cytosol | - | WP_068147820.1 | -
SCYSDS: SUF Cysteine desulfuration | L-Cysteine + SufSE sulfur acceptor complex -> L-Alanine + SufSE with bound sulfur | cytosol | - | (WP_068144050.1 and WP_068149109.1) or (WP_068144050.1 and WP_082719758.1) | -
MOHMT: 3-methyl-2-oxobutanoate hydroxymethyltransferase | 3-Methyl-2-oxobutanoate + H2O + 5,10-Methylenetetrahydrofolate -> 2-Dehydropantoate + 5,6,7,8-Tetrahydrofolate | cytosol | 2.1.2.11 | WP_068145915.1 | -
DPR: 2-dehydropantoate 2-reductase | 2-Dehydropantoate + H+ + NADPH -> NADP+ + (R)-Pantoate | cytosol | 1.1.1.169 | WP_068153386.1 | -
NADDP: NAD diphosphatase | H2O + NAD+ -> AMP + 2 H+ + NMN | cytosol | 3.6.1.9 | WP_068143412.1 or WP_068152325.1 | -
NMNAT: Nicotinamide-nucleotide adenylyltransferase | ATP + H+ + NMN -> NAD+ + Diphosphate | cytosol | 2.7.7.18 | WP_068146976.1 | -
NADK: NAD kinase | ATP + NAD+ -> ADP + H+ + NADP+ | cytosol | 2.7.1.23 | WP_068147456.1 | -
NADS1: NAD synthase (nh3) | ATP + Deamino-NAD+ + Ammonium -> AMP + H+ + NAD+ + Diphosphate | cytosol | 6.3.1.5 | WP_068145106.1 | -
NNAM: Nicotinamidase | H2O + Nicotinamide -> Nicotinate + Ammonium | cytosol | 3.5.1.19 | WP_068148187.1 | -
PYDXK: Pyridoxal kinase | ATP + Pyridoxal -> ADP + H+ + Pyridoxal 5'-phosphate | cytosol | 2.7.1.35 | - | -
TYRL: Tyrosine lyase | S-Adenosyl-L-methionine + NADPH + L-Tyrosine -> P-Cresol + 5'-Deoxyadenosine + Dehydroglycine + H+ + L-Methionine + NADP+ | cytosol | 4.1.99.19 | WP_068145750.1 | -